Thiazole Biosynthesis I (SMP0645670)

Organism: Haemophilus haemolyticus M19501
Category: Metabolite Pathway / Metabolic
Propagated by homology from SMP0002055

Genes in the diagram:
moaA, tktA

Compounds and other labels in the diagram:
1-Deoxy-D-xylulose 5-phosphate; 2-((2R,5Z)-2-Carboxy-4-methylthiazol-5(2H)-ylidene)ethyl phosphate; 4-Methylcatechol; 5'-Deoxyadenosine; a thiocarboxy-[ThiS-Protein]; a ThiS sulfur-carrier protein; Carbon dioxide; D-Glyceraldehyde 3-phosphate; Dehydroglycine; Hydrogen Ion; L-Methionine; L-Tyrosine; NADP; NADPH; Pyruvic acid; S-Adenosylmethionine; Thiamine pyrophosphate; Water

Summary:
This pathway demonstrate the biosynthesis of thiazole moiety in E.coli K-12 strain and Salmonella enterica serovar Typhimurium. L-Tyrosine is generated from tyrosine biosynthesis. With S-Adenosylmethionine and NADPH, L-Tyrosine can be catalyzed into four different small molecules: 4-methylcatechol, dehydroglycine, 5'-deoxyadenosine and L-methionine as well as NADP by dehydroglycine synthase (encoded by thiH gene). Meanwhile, 1-deoxyxylulose-5-phosphate synthase (encoded by dxs gene) catalyzes pyruvic acid and D-Glyceraldehyde 3-phosphate into 1-Deoxy-D-xylulose 5-phosphate. The final reaction of the pathway is facilitated by thiazole synthase (encoded by thiG and thiH), which require a thiocarboxy-[ThiS-Protein], 1-deoxy-D-xylulose 5-phosphate and 2-iminoacetate to form 2-((2R,5Z)-2-Carboxy-4-methylthiazol-5(2H)-ylidene)ethyl phosphate for Thiamin Diphosphate Biosynthesis, as well as a ThiS sulfur-carrier protein and water.